Pathway: Two-component system - Burkholderia glumae BGR1
KEGG pathway bgl02020
Organism: Burkholderia glumae BGR1 (Prokaryotes > Bacteria > Betaproteobacteria > Burkholderia)
The steps and any description are KEGG's general ones. This genome's genes are matched to them by orthology.
Class: Environmental Information Processing > Signal transduction

## Interactions and regulation (reference wiring, genes placed by orthology)
Key: -> activation, -| inhibition, => induced expression, =| repressed expression, --- binding, -+- dissociation, ..> indirect effect, -/- lost interaction, ... state change.
Orthophosphate is linked to bglu_1g11510 [phoR] (relation type not given)
bglu_1g11510 [phoR] -> bglu_1g11500 [phoB] (phosphorylation)
Potassium cation is linked to bglu_1g13350 [envZ]/bglu_1g27740 [envZ]/bglu_2g17070 [envZ] (relation type not given)
bglu_1g13350 [envZ]/bglu_1g27740 [envZ]/bglu_2g17070 [envZ] -> bglu_1g13360 [ompR]/bglu_1g27750 [ompR]/bglu_2g17080 [ompR] (phosphorylation)
D-Glucose is linked to bglu_1g22940 [rcsC]/bglu_2g01620 [rcsC] (relation type not given)
Potassium cation -> bglu_1g26250 [kdpD]
bglu_1g26250 [kdpD] -> bglu_1g26240 [kdpE] (phosphorylation)
bglu_1g26240 [kdpE] => bglu_1g26280 [kdpA]; bglu_1g26270 [kdpB]; bglu_1g26260 [kdpC]
bglu_1g22290 [tctE]/bglu_1g30120 [tctE] -> bglu_1g22300 [tctD]/bglu_1g30130 [tctD] (phosphorylation)
bglu_1g12700 [glnD] -> bglu_1g27830 [glnB]
bglu_1g27830 [glnB] -> bglu_1g24990 [glnL]
bglu_1g24990 [glnL] -> bglu_1g24980 [glnG] (phosphorylation)
bglu_1g24980 [glnG] => bglu_1g25000 [glnA]/bglu_1g25110 [glnA]
Nitrogen is linked to bglu_1g24990 [glnL] and bglu_1g34040 [ntrY] (relation type not given)
bglu_1g34040 [ntrY] -> bglu_1g34030 [ntrX] (phosphorylation)
Succinate/(S)-Malate/L-Aspartate is linked to bglu_1g31940 [dctB] (relation type not given)
bglu_1g31940 [dctB] -> bglu_1g31930 [dctD] (phosphorylation)
bglu_1g31930 [dctD] => bglu_1g05380 [dctA]/bglu_1g31950 [dctA]
bglu_1g11730 [rpoN]/bglu_1g31210 [rpoN] => bglu_1g29910 [pilA]
the complex of bglu_1g01830 [cheA]/bglu_1g28890 [cheA]/bglu_2g19890 [cheA] + bglu_1p0710 [aer] group (bglu_1p0710 [aer], bglu_2g03360 [aer], bglu_1g01850 [tsr], bglu_2g05250 [tsr], bglu_2g14210 [tsr], bglu_2g17290 [tsr], bglu_2g18180 [tsr], bglu_2g20700 [tsr], bglu_1g21860 [mcp], bglu_1g22500 [mcp], bglu_1g22550 [mcp], bglu_1g25270 [mcp], bglu_1p0630 [mcp], bglu_1p0650 [mcp], bglu_1p0660 [mcp], bglu_1p0980 [mcp], bglu_2g01060 [mcp], bglu_2g01070 [mcp], bglu_2g01120 [mcp], bglu_2g02090 [mcp], bglu_2g04280 [mcp], bglu_2g04400 [mcp], bglu_2g04490 [mcp], bglu_2g04510 [mcp], bglu_2g08990 [mcp], bglu_2g09390 [mcp], bglu_2g09630 [mcp], bglu_2g11800 [mcp], bglu_2g11830 [mcp], bglu_2g11880 [mcp], bglu_2g12440 [mcp], bglu_2g15530 [mcp], bglu_2g19530 [mcp], bglu_2g19860 [mcp], bglu_2g19950 [mcp], bglu_2g20620 [mcp], bglu_2g21170 [mcp], bglu_2p0240 [mcp], bglu_2p0250 [mcp], bglu_2p0270 [mcp], bglu_3p0810 [mcp]) + bglu_1g01840 [cheW] group (bglu_1g01840 [cheW], bglu_1g22490 [cheW], bglu_2g19940 [cheW], bglu_2g20910 [cheW]) -> bglu_1g01820 [cheY] group (bglu_1g01820 [cheY], bglu_1g01890 [cheY], bglu_1g28850 [cheY], bglu_2g19870 [cheY], bglu_2g19900 [cheY]); bglu_1g01880 [cheB]/bglu_1g11760 [cheB]/bglu_2g19930 [cheB]; bglu_2g21190 [cheV] (phosphorylation)
bglu_1g01880 [cheB]/bglu_1g11760 [cheB]/bglu_2g19930 [cheB] -| bglu_1p0710 [aer] group (demethylation)
bglu_1g01860 [cheR]/bglu_1g11770 [cheR]/bglu_2g19910 [cheR] -> bglu_1p0710 [aer] group (methylation)
the complex of bglu_2g16990 [wspA] + bglu_2g16980 [wspB]/bglu_2g16960 [wspD] + bglu_2g16950 [wspE] -> bglu_1g02180 [wspR]; bglu_2g16940 [wspF] (phosphorylation)
bglu_2g16940 [wspF] -| bglu_2g16990 [wspA] (demethylation)
bglu_1g02180 [wspR] is linked to 3',5'-Cyclic diGMP (relation type not given)
bglu_2g16970 [wspC] -> bglu_2g16990 [wspA] (methylation)
bglu_1g33790 [regB] -> bglu_1g33780 [regA] (phosphorylation)
bglu_1g33780 [regA] => bglu_1g02170 [CYC]/bglu_1g28270 [CYC]/bglu_2g20400 [CYC]; bglu_1g03470 [UQCRFS1]; bglu_1g03480 [CYTB]; bglu_1g03490 [CYC1]; bglu_1g31470 [cydA]/bglu_2g12670 [cydA]/bglu_2g21490 [cydA]; bglu_1g31480 [cydB]/bglu_2g12660 [cydB]/bglu_2g21500 [cydB]
bglu_1g33190 [flgM] -| bglu_1g01980 [fliA]

## Genes
bglu_1g11510: Phosphate regulon sensor protein PhoR [K07636; EC 2.7.13.3]
bglu_1g11500: Response regulator [K07657]
bglu_1g11450: ABC-type phosphate transport system periplasmic component [K02040]
bglu_1g13350: Putative oxidative stress related two component system, sensor kinase [K07638; EC 2.7.13.3]
bglu_1g27740: Osmolarity sensor protein EnvZ [K07638; EC 2.7.13.3]
bglu_2g17070: Periplasmic sensor signal transduction histidine kinase [K07638; EC 2.7.13.3]
bglu_1g13360: osmolarity response regulator [K07659]
bglu_1g27750: Putative two-component system, response regulator [K07659]
bglu_2g17080: Two component transcriptional regulator, winged helix family [K07659]
bglu_1g09600: Do family proteasen [K04771; EC 3.4.21.107]
bglu_1g29660: Protease Do [K04771; EC 3.4.21.107]
bglu_2g05280: Peptidase S1 and S6, chymotrypsin/Hap [K04771; EC 3.4.21.107]
bglu_1g10240: RND family efflux transporter MFP subunit [K07799]
bglu_1g10230: AcrB/AcrD/AcrF family protein [K07788]
bglu_1g10220: Multidrug resistance protein MdtC [K07789]
bglu_2g07490: Multidrug resistance protein MdtC [K07789]
bglu_1g01780: flagellar transcriptional activator FlhD [K02403]
bglu_1g01790: flagellar transcriptional activator FlhC [K02402]
bglu_1g01710: flagellin [K02406]
bglu_2g08930: flagellin [K02406]
bglu_2g13030: Flagellin [K02406]
bglu_2g19670: Flagellin [K02406]
bglu_2g19850: Flagellin [K02406]
bglu_1g01980: flagellar biosynthesis sigma factor FliA [K02405]
bglu_1g01800: flagellar motor protein MotA [K02556]
bglu_1g13430: Flagellar motor component-like protein [K02556]
bglu_2g15510: MotA/TolQ/ExbB proton channel [K02556]
bglu_1g26250: Osmosensitive K channel signal transduction histidine kinase [K07646; EC 2.7.13.3]
bglu_1g26240: Two component transcriptional regulator, winged helix family [K07667]
bglu_1g26280: potassium-transporting ATPase subunit A [K01546]
bglu_1g26270: potassium-transporting ATPase subunit B [K01547; EC 7.2.2.6]
bglu_1g26260: potassium-transporting ATPase subunit C [K01548]
bglu_1g12340: DMSO-membrane protein [K03533]
bglu_2g01860: cytoplasmic chaperone TorD family protein [K03533]
bglu_1g22290: Periplasmic sensor signal transduction histidine kinase [K07649; EC 2.7.13.3]
bglu_1g30120: Histidine Kinase [K07649; EC 2.7.13.3]
bglu_1g22300: Two component transcriptional regulator, winged helix family [K07774]
bglu_1g30130: Two component transcriptional regulator, winged helix family [K07774]
bglu_1g31600: Cytochrome oxidase assembly [K02259; EC 1.17.99.9]
bglu_1g00010: Chromosomal replication initiator protein DnaA [K02313]
bglu_1g16470: putative lysylphosphatidylglycerol synthetase [K14205; EC 2.3.2.3]
bglu_2g08200: HpcH/HpaI aldolase [K01644; EC 4.1.3.34]
bglu_2g17390: nitrate reductase subunit alpha [K00370; EC 1.7.5.1, 1.7.99.-]
bglu_2g17400: nitrate reductase subunit beta [K00371; EC 1.7.5.1, 1.7.99.-]
bglu_2g17420: respiratory nitrate reductase subunit gamma [K00374; EC 1.7.5.1, 1.7.99.-]
bglu_2g17410: respiratory nitrate reductase chaperone NarJ [K00373]
bglu_1g22940: Hpt sensor hybrid histidine kinase [K07677; EC 2.7.13.3]
bglu_2g01620: two-component system sensor-response regulator hybrid protein [K07677; EC 2.7.13.3]
bglu_1g22930: Two component transcriptional regulator, LuxR family [K07687]
bglu_2g01800: LuxR family transcriptional regulator [K07687]
bglu_1g33430: Two component transcriptional regulator, LuxR family [K07689]
bglu_2g19520: two component LuxR family transcriptional regulator [K07689]
bglu_1g22910: Putative fimbrial usher protein [K07347]
bglu_2g01380: P pilus assembly protein porin PapC [K07347]
bglu_2g08800: Fimbrial biogenesis outer membrane usher protein [K07347]
bglu_1g19840: Flp/Fap pilin component [K02651]
bglu_1g21430: putative fimbriae assembly-like protein [K02651]
bglu_1g19810: Flp pilus assembly CpaB [K02279]
bglu_1g19800: Type II and III secretion system protein [K02280]
bglu_1g19790: Response regulator receiver protein [K02282]
bglu_1g19780: Type II secretion system protein E [K02283; EC 7.4.2.8]
bglu_1g19770: Flp pilus assembly protein TadB [K12510]
bglu_1g19760: Type II secretion system protein [K12511]
bglu_1g19750: TPR-repeat pilus assembly protein TadD [K27079]
bglu_1g19730: Membrane protein [K27080]
bglu_1g12700: PII uridylyl-transferase [K00990; EC 2.7.7.59]
bglu_1g27830: Nitrogen regulatory protein P-II [K04751]
bglu_1g24990: Signal transduction histidine kinase, nitrogen specific [K07708; EC 2.7.13.3]
bglu_1g24980: Nitrogen metabolism transcriptional regulator, NtrC, Fis Family [K07712]
bglu_1g25000: Glutamine synthetase, type I [K01915; EC 6.3.1.2]
bglu_1g25110: Putative glutamine synthetase [K01915; EC 6.3.1.2]
bglu_1g34040: sensor histidine kinase [K13598; EC 2.7.13.3]
bglu_1g34030: Two component transcriptional regulator, Fis family [K13599]
bglu_1g31370: short-chain fatty acid transporter [K02106]
bglu_1g14720: acetyl-CoA acetyltransferase [K00626; EC 2.3.1.9]
bglu_1g15930: Beta-ketothiolase [K00626; EC 2.3.1.9]
bglu_1g32390: Acetyl-CoA acetyltransferase [K00626; EC 2.3.1.9]
bglu_1g31940: C4-dicarboxylate transport sensor histidine kinase DctB [K10125; EC 2.7.13.3]
bglu_1g31930: C4-dicarboxylate transport transcriptional regulator DctD [K10126]
bglu_1g05380: C4-dicarboxylate transporter DctA [K11103]
bglu_1g31950: C4-dicarboxylate transport protein DctA [K11103]
bglu_1g11730: RNA polymerase factor sigma-54 [K03092]
bglu_1g31210: RNA polymerase factor sigma-54 [K03092]
bglu_1g29910: Putative type IV fimbrial pilin protein [K02650]
bglu_1g01860: MCP methyltransferase, CheR-type [K00575; EC 2.1.1.80]
bglu_1g11770: MCP methyltransferase, CheR-type [K00575; EC 2.1.1.80]
bglu_2g19910: Chemotaxis protein methyltransferase CheR [K00575; EC 2.1.1.80]
bglu_1g21860: methyl-accepting chemotaxis sensory transducer [K03406]
bglu_1g22500: Methyl-accepting chemotaxis protein [K03406]
bglu_1g22550: Methyl-accepting chemotaxis sensory transducer [K03406]
bglu_1g25270: Methyl-accepting chemotaxis sensory transducer [K03406]
bglu_1p0630: Methyl-accepting chemotaxis sensory transducer [K03406]
bglu_1p0650: Methyl-accepting chemotaxis sensory transducer [K03406]
bglu_1p0660: Methyl-accepting chemotaxis sensory transducer [K03406]
bglu_1p0980: Methyl-accepting chemotaxis sensory transducer [K03406]
bglu_2g01060: Putative methyl-accepting chemotaxis transducer transmembrane protein [K03406]
bglu_2g01070: Methyl-accepting chemotaxis protein [K03406]
bglu_2g01120: Methyl-accepting chemotaxis sensory transducer [K03406]
bglu_2g02090: Methyl-accepting chemotaxis sensory transducer [K03406]
bglu_2g04280: Methyl-accepting chemotaxis sensory transducer [K03406]
bglu_2g04400: Methyl-accepting chemotaxis sensory transducer [K03406]
bglu_2g04490: Putative methyl-accepting chemotaxis receptor protein [K03406]
bglu_2g04510: Methyl-accepting chemotaxis sensory transducer [K03406]
bglu_2g08990: Methyl-accepting chemotaxis sensory transducer [K03406]
bglu_2g09390: Methyl-accepting chemotaxis sensory transducer [K03406]
bglu_2g09630: Methyl-accepting chemotaxis sensory transducer [K03406]
bglu_2g11800: Methyl-accepting chemotaxis protein [K03406]
bglu_2g11830: Methyl-accepting chemotaxis protein [K03406]
bglu_2g11880: Methyl-accepting chemotaxis sensory transducer [K03406]
bglu_2g12440: Methyl-accepting chemotaxis sensory transducer [K03406]
bglu_2g15530: Methyl-accepting chemotaxis sensory transducer [K03406]
bglu_2g19530: Methyl-accepting chemotaxis sensory transducer [K03406]
bglu_2g19860: Putative methyl-accepting chemotaxis protein [K03406]
bglu_2g19950: Methyl-accepting chemotaxis protein [K03406]
bglu_2g20620: Methyl-accepting chemotaxis protein [K03406]
bglu_2g21170: Methyl-accepting chemotaxis sensory transducer [K03406]
bglu_2p0240: Methyl-accepting chemotaxis sensory transducer [K03406]
bglu_2p0250: Methyl-accepting chemotaxis sensory transducer [K03406]
bglu_2p0270: Methyl-accepting chemotaxis sensory transducer [K03406]
bglu_3p0810: Methyl-accepting chemotaxis sensory transducer [K03406]
bglu_1g01850: methyl-accepting chemotaxis protein [K05874]
bglu_2g05250: Methyl-accepting chemotaxis sensory transducer [K05874]
bglu_2g14210: Methyl-accepting chemotaxis sensory transducer [K05874]
bglu_2g17290: Methyl-accepting chemotaxis sensory transducer [K05874]
bglu_2g18180: Methyl-accepting chemotaxis sensory transducer [K05874]
bglu_2g20700: Methyl-accepting chemotaxis protein [K05874]
bglu_1p0710: Methyl-accepting chemotaxis sensory transducer, Pas/Pac sensor [K03776]
bglu_2g03360: methyl-accepting chemotaxis sensory transducer [K03776]
bglu_1g01840: chemotaxis protein CheW [K03408]
bglu_1g22490: Chemotaxis protein CheW [K03408]
bglu_2g19940: CheW [K03408]
bglu_2g20910: Chemotaxis protein CheW [K03408]
bglu_1g01830: chemotaxis protein CheA [K03407; EC 2.7.13.3]
bglu_1g28890: Putative CheA signal transduction histidine kinase [K03407; EC 2.7.13.3]
bglu_2g19890: CheA signal transduction histidine kinase [K03407; EC 2.7.13.3]
bglu_1g01820: chemotaxis two-component response regulator CheY1 [K03413]
bglu_1g01890: chemotaxis protein CheY [K03413]
bglu_1g28850: Response regulator receiver protein [K03413]
bglu_2g19870: Response regulator receiver protein [K03413]
bglu_2g19900: response regulator receiver protein [K03413]
bglu_1g01880: chemotaxis-specific methylesterase CheB [K03412; EC 3.1.1.61, 3.5.1.44]
bglu_1g11760: CheB methylesterase [K03412; EC 3.1.1.61, 3.5.1.44]
bglu_2g19930: Two component CheB methylesterase [K03412; EC 3.1.1.61, 3.5.1.44]
bglu_2g21190: Response regulator receiver modulated CheW protein [K03415]
bglu_2g16970: MCP methyltransferase [K13486]
bglu_2g16990: Putative methyl-accepting chemotaxis protein [K13487]
bglu_2g16980: CheW domain-containing protein [K13488]
bglu_2g16960: Chemotaxis protein cheW [K13489]
bglu_2g16950: Chemotaxis histidine kinase [K13490]
bglu_2g16940: chemotaxis-specific methylesterase [K13491; EC 3.1.1.61]
bglu_1g02180: Diguanylate cyclase [K11444; EC 2.7.7.65]
bglu_2g18650: Multi-sensor signal transduction histidine kinase [K11354; EC 2.7.13.3]
bglu_2g13770: TRAP dicarboxylate transporter subunit DctP [K11688]
bglu_2g13760: TRAP dicarboxylate transporter subunit DctQ [K11689]
bglu_2g13750: TRAP dicarboxylate transporter subunit DctM [K11690]
bglu_1g05620: ABC transporter-like protein [K10004; EC 7.4.2.1]
bglu_1g05610: Glutamate/aspartate transport system permease protein [K10002]
bglu_1g05600: polar amino acid ABC transporter inner membrane subunit [K10003]
bglu_1g05590: Glutamate/aspartate ABC transporter, periplasmic glutamate/aspartate-binding protein [K10001]
bglu_1g29060: Crp/FNR family transcriptional regulator [K10914]
bglu_2g18170: Glutaminase [K01425; EC 3.5.1.2]
bglu_1g33790: Sensor histidine kinase [K15011; EC 2.7.13.3]
bglu_1g33780: Two component transcriptional regulator, Fis family [K15012]
bglu_1g03470: Ubiquinol-cytochrome c reductase [K00411; EC 7.1.1.8]
bglu_1g03480: Cytochrome b/b6 [K00412]
bglu_1g03490: Cytochrome c1 [K00413]
bglu_1g02170: Cytochrome c family protein [K08738]
bglu_1g28270: Cytochrome c, class I [K08738]
bglu_2g20400: class I cytochrome c [K08738]
bglu_1g31470: Cytochrome bd ubiquinol oxidase subunit I [K00425; EC 7.1.1.7]
bglu_2g12670: cytochrome bd ubiquinol oxidase subunit I [K00425; EC 7.1.1.7]
bglu_2g21490: Cytochrome bd ubiquinol oxidase subunit I [K00425; EC 7.1.1.7]
bglu_1g31480: Cytochrome d ubiquinol oxidase subunit II [K00426; EC 7.1.1.7]
bglu_2g12660: cytochrome bd-type quinol oxidase subunit 2 [K00426; EC 7.1.1.7]
bglu_2g21500: Cytochrome d ubiquinol oxidase subunit II [K00426; EC 7.1.1.7]
bglu_1p0240: Fis family transcriptional regulator [K12340]
bglu_1g06520: Polysaccharide export protein [K01991]
bglu_2g16500: Capsular polysaccharide biosynthesis/export periplasmic protein [K01991]
bglu_1g24720: Protein-tyrosine-phosphatase [K25307; EC 3.1.3.48]
bglu_2g16510: Protein-tyrosine-phosphatase [K25307; EC 3.1.3.48]
bglu_2g16490: Chain length determinant protein [K16692; EC 2.7.10.3]
bglu_2g18920: Bifunctional pectinolytic enzyme pectin methylesterase/pectate lyase [K01051; EC 3.1.1.11]
bglu_2g14490: quorum sensing autoinducer synthase [K13061; EC 2.3.1.184]
bglu_1g23190: Transcriptional regulator, LuxR family [K19666]
bglu_2g14470: quorum sensing LuxR family sensor regulator [K19666]
bglu_3p0460: N-acyl homoserine lactone transcriptional regulator [K19666]
bglu_2g10565: ECF subfamily RNA polymerase sigma-24 factor [K23514]
bglu_2g12270: RNA polymerase sigma factor FecI [K23514]
bglu_2g10570: Putative transmembrane sensor [K07165]
bglu_2g12260: Fe2+-dicitrate sensor, membrane component [K07165]
bglu_1g33190: Negative regulator of flagellin synthesis FlgM [K02398]
